Organism: Setaria italica
Source: MapMan bin assignment (PLAZA 5.0)

Neutral (2):
Seita.5G232400, Seita.5G232500

Alkaline (1):
Seita.9G128600

Alkaline (1):
Seita.5G147700

MapMan bin: Lipid metabolism > lipid degradation > sphingolipid degradation > ceramidase activities
Identifier: 5.7.5.2
Parent bin: Lipid metabolism > lipid degradation > sphingolipid degradation
Child terms with annotated genes: Lipid metabolism > lipid degradation > sphingolipid degradation > ceramidase activities > neutral ceramidase (NCER) (2); Lipid metabolism > lipid degradation > sphingolipid degradation > ceramidase activities > alkaline ceramidase (ACER) (1); Lipid metabolism > lipid degradation > sphingolipid degradation > ceramidase activities > alkaline ceramidase (TOD1) (1)
